Organism: Sanguibacter antarcticus. Proteins placed by automatic annotation (unreviewed entries).

Other members. Genes: ATL42_0993 (A0A2A9E2S3), ATL42_1387 (A0A2A9E5R8)

Pathway: phospholipid metabolism (lipid metabolism) in Sanguibacter antarcticus.
